Beta-ketoadipate pathway in Paracoccus gahaiensis

Class: Aromatic compound metabolism. Proteins placed by automatic annotation (unreviewed entries).

Sub-pathway: 5-oxo-4,5-dihydro-2-furylacetate from catechol
Step 1 of 3: catechol 1,2-dioxygenase (EC 1.13.11.1). Genes: catA (FA743_18960, A0A4U0R3E9)
  catechol + O2 = cis,cis-muconate + 2 H(+) [RHEA:23852]
Step 3 of 3: muconolactone Delta-isomerase (EC 5.3.3.4). Genes: catC (FA743_18955, A0A4U0R572)
  (S)-muconolactone = (4,5-dihydro-5-oxofuran-2-yl)-acetate [RHEA:12348]
